Organism: Cyanistes caeruleus. Proteins placed by automatic annotation (unreviewed entries).

Member: 2-methoxy-6-polyprenyl-1,4-benzoquinol methylase (EC 2.1.1.201). Genes: COQ5 (A0A8C0U071)
  a 2-methoxy-6-(all-trans-polyprenyl)benzene-1,4-diol + S-adenosyl-L-methionine = a 5-methoxy-2-methyl-3-(all-trans-polyprenyl)benzene-1,4-diol + S-adenosyl-L-homocysteine + H(+) [RHEA:28286]
Member: 3-demethylubiquinol 3-O-methyltransferase (EC 2.1.1.64); polyprenyldihydroxybenzoate methyltransferase (EC 2.1.1.114). Genes: COQ3 (A0A8C0V3J9)
  a 3-demethylubiquinol + S-adenosyl-L-methionine = a ubiquinol + S-adenosyl-L-homocysteine + H(+) [RHEA:44380]
  a 3-demethylubiquinone + S-adenosyl-L-methionine = a ubiquinone + S-adenosyl-L-homocysteine [RHEA:81215]
  a 3,4-dihydroxy-5-(all-trans-polyprenyl)benzoate + S-adenosyl-L-methionine = a 4-hydroxy-3-methoxy-5-(all-trans-polyprenyl)benzoate + S-adenosyl-L-homocysteine + H(+) [RHEA:44452]
Member: 4-hydroxybenzoate polyprenyltransferase (EC 2.5.1.39). Genes: COQ2 (A0A8C0VNU3)
  an all-trans-polyprenyl diphosphate + 4-hydroxybenzoate = a 4-hydroxy-3-(all-trans-polyprenyl)benzoate + diphosphate [RHEA:44504]
  all-trans-decaprenyl diphosphate + 4-hydroxybenzoate = 4-hydroxy-3-(all-trans-decaprenyl)benzoate + diphosphate [RHEA:44564]
  all-trans-nonaprenyl diphosphate + 4-hydroxybenzoate = 4-hydroxy-3-(all-trans-nonaprenyl)benzoate + diphosphate [RHEA:17709]
Member: 4-hydroxybenzoate polyprenyltransferase (EC 2.5.1.39). Genes: UBIAD1 (A0A8C0V1C7)
  all-trans-decaprenyl diphosphate + 4-hydroxybenzoate = 4-hydroxy-3-(all-trans-decaprenyl)benzoate + diphosphate [RHEA:44564]
  menadiol + (2E,6E,10E)-geranylgeranyl diphosphate = menaquinol-4 + diphosphate [RHEA:74083]
Member: 3-demethoxyubiquinol 3-hydroxylase (EC 1.14.99.60). Genes: COQ7 (A0A8C0VKX7)
  a 5-methoxy-2-methyl-3-(all-trans-polyprenyl)benzene-1,4-diol + AH2 + O2 = a 3-demethylubiquinol + A + H2O [RHEA:50908]
Member: 4-hydroxy-3-methoxy-5-polyprenylbenzoate decarboxylase (EC 4.1.1.130). Genes: COQ4 (A0A8C0U4M6)
  a 4-hydroxy-3-methoxy-5-(all-trans-polyprenyl)benzoate + H(+) = a 2-methoxy-6-(all-trans-polyprenyl)phenol + CO2 [RHEA:81179]
Member: 2-methoxy-6-polyprenylphenol 4-hydroxylase (EC 1.14.15.46); 4-hydroxy-3-polyprenylbenzoate 5-hydroxylase (EC 1.14.15.45). Genes: COQ6 (A0A8C0VD51)
  a 2-methoxy-6-(all-trans-polyprenyl)phenol + 2 reduced [2Fe-2S]-[ferredoxin] + O2 + 2 H(+) = a 2-methoxy-6-(all-trans-polyprenyl)benzene-1,4-diol + 2 oxidized [2Fe-2S]-[ferredoxin] + H2O [RHEA:81183]
  a 4-hydroxy-3-(all-trans-polyprenyl)benzoate + 2 reduced [2Fe-2S]-[ferredoxin] + O2 + 2 H(+) = a 3,4-dihydroxy-5-(all-trans-polyprenyl)benzoate + 2 oxidized [2Fe-2S]-[ferredoxin] + H2O [RHEA:81195]
Member: 4-hydroxy-3-polyprenylbenzoate 5-hydroxylase (EC 1.14.15.45); 2-methoxy-6-polyprenylphenol 4-hydroxylase (EC 1.14.15.46). Genes: COQ6 (A0A8C0V750)
  a 4-hydroxy-3-(all-trans-polyprenyl)benzoate + 2 reduced [2Fe-2S]-[ferredoxin] + O2 + 2 H(+) = a 3,4-dihydroxy-5-(all-trans-polyprenyl)benzoate + 2 oxidized [2Fe-2S]-[ferredoxin] + H2O [RHEA:81195]
  a 2-methoxy-6-(all-trans-polyprenyl)phenol + 2 reduced [2Fe-2S]-[ferredoxin] + O2 + 2 H(+) = a 2-methoxy-6-(all-trans-polyprenyl)benzene-1,4-diol + 2 oxidized [2Fe-2S]-[ferredoxin] + H2O [RHEA:81183]
Other members. Genes: COQ9 (A0A8C0UJ44), COQ8A (A0A8C0ZFF3)

Pathway: ubiquinone biosynthesis (cofactor biosynthesis) in Cyanistes caeruleus.
